Organism: Azotobacter chroococcum NCIMB 8003. Proteins placed by automatic annotation (unreviewed entries).

Other members. Genes: lspA (Achr_9700, A0A0C4WQB2)

Pathway: lipoprotein biosynthesis (signal peptide cleavage) (protein modification) in Azotobacter chroococcum NCIMB 8003.
